# Taurine and hypotaurine metabolism - Xanthomonas sontii
KEGG pathway xso00430
Organism: Xanthomonas sontii (Prokaryotes > Bacteria > other Gammaproteobacteria > Xanthomonas)
Genes are placed on KEGG's reference pathway by orthology. The organism may not use every step.
Only part of this genome's gene assignments is listed here.
Class: Metabolism > Metabolism of other amino acids

## Reactions
Taurine => 5-L-Glutamyl-taurine. (5-L-Glutamyl)-peptide + Taurine <=> Peptide + 5-L-Glutamyl-taurine (R01687, EC 2.3.2.2). Catalysed by gamma-glutamyltranspeptidase / glutathione hydrolase: ggt (RAB70_08130), ggt (RAB70_16735).
L-Alanine <=> Pyruvate. L-Alanine + NAD+ + H2O <=> Pyruvate + Ammonia + NADH + H+ (R00396, EC 1.4.1.1). Catalysed by alanine dehydrogenase: ald (RAB70_11100).
